Clusters of the STRING functional association network
Organism: Selaginella moellendorffii

Protein phosphatase 4 complex, and PTPA superfamily: PPX-1, D8RVA6_SELML, D8RYX5_SELML, D8S208_SELML, D8SV28_SELML, D8SYB5_SELML, D8T749_SELML
TAP42-like family, and Serine/Threonine protein phosphatase PP2A-like: D8R682_SELML, D8RC96_SELML, D8S0V9_SELML, D8S3D9_SELML, D8T345_SELML
SIT4 phosphatase-associated protein, and Serine/Threonine protein phosphatase PP2A-like: FYPP3-1, D8S9J2_SELML, D8S9Q2_SELML, D8SSM8_SELML, D8T3F7_SELML, D8TAQ0_SELML, FYPP-2
Centrosome localization, and Serine/threonine-protein phosphatase 2A regulatory subunit B subunit gamma: D8R2S0_SELML, D8RC26_SELML, D8STC0_SELML, D8T2X3_SELML, D8T3W1_SELML
Mixed, incl. Regulation of canonical Wnt signaling pathway, and CULT domain: D8QXY6_SELML, D8QZ59_SELML, D8RA00_SELML, D8RUP9_SELML, D8RV09_SELML, D8S697_SELML, D8SQD2_SELML, D8SUJ9_SELML, GSK1-1, D8T030_SELML, GSK2-1, SELMODRAFT_928, D8T779_SELML, D8TDG2_SELML, D8TE34_SELML
Glycogen synthase kinase 3, catalytic domain, and GBF-interacting protein 1: D8QZ59_SELML, D8S697_SELML, GSK1-1, GSK2-1, D8TDG2_SELML
Mixed, incl. UBA-like domain DUF1421, and Developmental induction: D8QXY6_SELML, D8RA00_SELML, D8RUP9_SELML, D8SQD2_SELML, D8SUJ9_SELML, SELMODRAFT_928
Mixed, incl. mRNA 3-end processing, and Zinc knuckle CX2CX3GHX4C: D8QPP8_SELML, D8QWQ1_SELML, D8QXZ6_SELML, D8QYX6_SELML, D8R080_SELML, D8R0H2_SELML, D8R1A8_SELML, FY-1, D8R577_SELML, D8R983_SELML, D8RA86_SELML, D8RAS9_SELML, D8RGV2_SELML, D8RH64_SELML, D8RHM4_SELML, D8RKS9_SELML, D8RM82_SELML, D8RMK3_SELML, D8RNS7_SELML, D8RNV4_SELML, D8RVC1_SELML, D8RVM9_SELML, D8RW82_SELML, D8S1I2_SELML, FY-2, D8S1J6_SELML, D8S1J9_SELML, D8S2D2_SELML, D8S3S9_SELML, D8S4U4_SELML, D8S5G4_SELML, D8S5Q3_SELML, D8SHD7_SELML, D8SI14_SELML, D8SI46_SELML, D8SIA3_SELML, D8SKS7_SELML, D8SLN5_SELML, D8SMS0_SELML, D8SNX0_SELML, D8SSB6_SELML, D8SVX0_SELML, D8SXF4_SELML, D8SZQ2_SELML, D8SZS8_SELML, D8T1S3_SELML, D8T291_SELML, D8T6F9_SELML, D8T6M0_SELML, D8T7I4_SELML, D8T938_SELML, D8T9Z3_SELML, D8TBX7_SELML
Mixed, incl. Processing of Intronless Pre-mRNAs, and Zinc knuckle CX2CX3GHX4C: D8QPP8_SELML, D8QWQ1_SELML, D8QXZ6_SELML, D8QYX6_SELML, D8R080_SELML, D8R0H2_SELML, D8R1A8_SELML, FY-1, D8R577_SELML, D8RA86_SELML, D8RAS9_SELML, D8RGV2_SELML, D8RH64_SELML, D8RHM4_SELML, D8RKS9_SELML, D8RMK3_SELML, D8RNS7_SELML, D8RNV4_SELML, D8RVC1_SELML, D8RVM9_SELML, D8RW82_SELML, D8S1I2_SELML, FY-2, D8S1J6_SELML, D8S1J9_SELML, D8S2D2_SELML, D8S3S9_SELML, D8S4U4_SELML, D8S5G4_SELML, D8S5Q3_SELML, D8SHD7_SELML, D8SI14_SELML, D8SI46_SELML, D8SKS7_SELML, D8SLN5_SELML, D8SMS0_SELML, D8SNX0_SELML, D8SSB6_SELML, D8SVX0_SELML, D8SXF4_SELML, D8SZQ2_SELML, D8T1S3_SELML, D8T291_SELML, D8T7I4_SELML, D8T938_SELML, D8TBX7_SELML
Processing of Intronless Pre-mRNAs, and Zinc knuckle CX2CX3GHX4C: D8QWQ1_SELML, D8QXZ6_SELML, D8QYX6_SELML, D8R080_SELML, D8R0H2_SELML, FY-1, D8RA86_SELML, D8RAS9_SELML, D8RGV2_SELML, D8RH64_SELML, D8RHM4_SELML, D8RKS9_SELML, D8RMK3_SELML, D8RNS7_SELML, D8RNV4_SELML, D8RVC1_SELML, D8RVM9_SELML, FY-2, D8S2D2_SELML, D8S4U4_SELML, D8S5G4_SELML, D8S5Q3_SELML, D8SHD7_SELML, D8SI46_SELML, D8SKS7_SELML, D8SLN5_SELML, D8SMS0_SELML, D8SNX0_SELML, D8SSB6_SELML, D8SXF4_SELML, D8SZQ2_SELML, D8T1S3_SELML, D8T7I4_SELML
Processing of Intronless Pre-mRNAs, and Pre-mRNA 3 end processing protein Pfs2-like: D8QWQ1_SELML, D8QXZ6_SELML, D8QYX6_SELML, D8R080_SELML, FY-1, D8RA86_SELML, D8RAS9_SELML, D8RH64_SELML, D8RHM4_SELML, D8RKS9_SELML, D8RMK3_SELML, D8RNS7_SELML, D8RNV4_SELML, D8RVC1_SELML, D8RVM9_SELML, FY-2, D8S2D2_SELML, D8S4U4_SELML, D8S5Q3_SELML, D8SHD7_SELML, D8SI46_SELML, D8SLN5_SELML, D8SMS0_SELML, D8SNX0_SELML, D8SSB6_SELML, D8SXF4_SELML, D8SZQ2_SELML, D8T7I4_SELML
Processing of Intronless Pre-mRNAs, and Pre-mRNA 3 end processing protein Pfs2-like: D8QWQ1_SELML, D8QXZ6_SELML, D8QYX6_SELML, D8R080_SELML, FY-1, D8RA86_SELML, D8RH64_SELML, D8RHM4_SELML, D8RKS9_SELML, D8RMK3_SELML, D8RNS7_SELML, D8RNV4_SELML, D8RVC1_SELML, D8RVM9_SELML, FY-2, D8S4U4_SELML, D8SHD7_SELML, D8SI46_SELML, D8SNX0_SELML, D8SSB6_SELML, D8SXF4_SELML, D8SZQ2_SELML, D8T7I4_SELML
mRNA cleavage and polyadenylation specificity factor complex, and CPSF A subunit region: D8QWQ1_SELML, D8R080_SELML, D8RHM4_SELML, D8RKS9_SELML, D8RNS7_SELML, D8RNV4_SELML, D8RVC1_SELML, FY-2, D8SHD7_SELML, D8SNX0_SELML, D8SSB6_SELML, D8SZQ2_SELML, D8T7I4_SELML
mRNA cleavage factor complex: D8QWQ1_SELML, D8R080_SELML, D8RKS9_SELML, D8RNS7_SELML, D8RVC1_SELML, D8SSB6_SELML
mRNA cleavage and polyadenylation specificity factor complex: FY-2, D8SHD7_SELML, D8SNX0_SELML, D8SZQ2_SELML, D8T7I4_SELML
Mixed, incl. mRNA 3-end-processing protein Rna14-like, and Fip1 motif: D8QXZ6_SELML, D8QYX6_SELML, D8RA86_SELML, D8S4U4_SELML, D8SI46_SELML, D8SXF4_SELML
Serine-threonine protein phosphatase, N-terminal, and COMPASS component Swd2/WDR82: D8R1A8_SELML, D8R577_SELML, D8S1I2_SELML, D8S1J6_SELML, D8SI14_SELML, D8SVX0_SELML, D8T291_SELML, D8T938_SELML
5-3 exoribonuclease activity, and CID domain: D8RM82_SELML, D8SIA3_SELML, D8SZS8_SELML, D8T6F9_SELML, D8T6M0_SELML, D8T9Z3_SELML
Nuclear polyadenylated RNA-binding protein Nab2/ZC3H14, and HEAT-like repeat: D8RFP4_SELML, D8RLJ7_SELML, D8RUH1_SELML, D8RYY9_SELML, D8TCK4_SELML
Epoxide hydrolase-like, and Serine aminopeptidase, S33: D8QRW9_SELML, D8QSM0_SELML, D8QYD9_SELML, D8QYE5_SELML, D8QYI5_SELML, D8R1U1_SELML, D8RIX8_SELML, D8RP44_SELML, D8RU10_SELML, D8RU16_SELML, D8RU55_SELML, D8S0V0_SELML, D8SBH1_SELML, D8SSJ5_SELML, D8TCR8_SELML
Arachidonate production from DAG: D8QYI5_SELML, D8RP44_SELML, D8RU16_SELML, D8RU55_SELML, D8S0V0_SELML, D8SBH1_SELML, D8TCR8_SELML
Epoxide hydrolase-like: D8QRW9_SELML, D8QSM0_SELML, D8R1U1_SELML, D8RIX8_SELML, D8RU10_SELML, D8SSJ5_SELML
Est1/Ebs1-like, and Nonsense-mediated mRNA decay factor SMG9: D8R547_SELML, D8R9U8_SELML, D8RAT8_SELML, D8RDU1_SELML, D8RH75_SELML, D8RM85_SELML, D8RM87_SELML, D8S2I9_SELML, D8S2J3_SELML, D8SEK5_SELML
Est1/Ebs1-like: D8RDU1_SELML, D8RM85_SELML, D8S2I9_SELML, D8S2J3_SELML, D8SEK5_SELML
Mixed, incl. Nodulin-like, and snRNA processing: D8QPU7_SELML, D8QSV1_SELML, D8QXX6_SELML, D8QYY9_SELML, D8QZQ7_SELML, D8QZQ8_SELML, D8R225_SELML, D8R4E5_SELML, D8RA67_SELML, D8RA71_SELML, D8RCX0_SELML, D8RFJ0_SELML, D8RFT8_SELML, D8RJX9_SELML, D8RKB5_SELML, D8RL27_SELML, D8RSU3_SELML, D8RUN7_SELML, D8RVD2_SELML, D8RWN2_SELML, D8RWT1_SELML, D8S312_SELML, D8S656_SELML, D8S880_SELML, D8S8M4_SELML, D8S9C4_SELML, D8S9D2_SELML, UPL5-2, UPL5-1, D8SJC3_SELML, D8SJD7_SELML, D8SKM9_SELML, D8SVG1_SELML, D8SVS5_SELML, D8SVT3_SELML, D8SYF3_SELML, D8T174_SELML, D8T663_SELML, D8T7U0_SELML, D8T8W3_SELML, D8T8W4_SELML, D8TD51_SELML
Mixed, incl. GDP binding, and ZC3H15/TMA46 family, C-terminal: D8QNY3_SELML, D8QPG5_SELML, D8QXA9_SELML, D8QZX4_SELML, D8R0E5_SELML, SmABCF2, D8S1H0_SELML, D8STV6_SELML, D8SV13_SELML, D8SY51_SELML, D8T1U9_SELML, D8TC20_SELML
Mixed, incl. Nodulin-like, and snRNA processing: D8QPU7_SELML, D8QXX6_SELML, D8QYY9_SELML, D8QZQ7_SELML, D8QZQ8_SELML, D8R225_SELML, D8R4E5_SELML, D8RA67_SELML, D8RA71_SELML, D8RCX0_SELML, D8RFT8_SELML, D8RKB5_SELML, D8RL27_SELML, D8RSU3_SELML, D8RUN7_SELML, D8RVD2_SELML, D8RWN2_SELML, D8RWT1_SELML, D8S312_SELML, D8S656_SELML, D8S880_SELML, D8S8M4_SELML, D8S9C4_SELML, D8S9D2_SELML, UPL5-2, UPL5-1, D8SJC3_SELML, D8SJD7_SELML, D8SKM9_SELML, D8SVG1_SELML, D8SVS5_SELML, D8SVT3_SELML, D8T663_SELML, D8T7U0_SELML, D8T8W3_SELML, D8T8W4_SELML, D8TD51_SELML
Mixed, incl. snRNA processing, and Nodulin-like: D8QPU7_SELML, D8QYY9_SELML, D8QZQ8_SELML, D8R225_SELML, D8R4E5_SELML, D8RA71_SELML, D8RCX0_SELML, D8RFT8_SELML, D8RKB5_SELML, D8RL27_SELML, D8RSU3_SELML, D8RUN7_SELML, D8RVD2_SELML, D8RWN2_SELML, D8RWT1_SELML, D8S312_SELML, D8S656_SELML, D8S880_SELML, D8S8M4_SELML, D8S9C4_SELML, D8S9D2_SELML, UPL5-2, UPL5-1, D8SJC3_SELML, D8SJD7_SELML, D8SKM9_SELML, D8SVG1_SELML, D8SVS5_SELML, D8T663_SELML, D8T7U0_SELML, D8T8W3_SELML, D8TD51_SELML
Mixed, incl. snRNA processing, and SOSS complex: D8QYY9_SELML, D8R225_SELML, D8R4E5_SELML, D8RA71_SELML, D8RCX0_SELML, D8RFT8_SELML, D8RKB5_SELML, D8RL27_SELML, D8RSU3_SELML, D8RVD2_SELML, D8RWN2_SELML, D8RWT1_SELML, D8S312_SELML, D8S656_SELML, D8S880_SELML, D8S8M4_SELML, D8S9D2_SELML, UPL5-2, UPL5-1, D8SJC3_SELML, D8SJD7_SELML, D8SKM9_SELML, D8SVG1_SELML, D8SVS5_SELML, D8T663_SELML, D8T7U0_SELML, D8TD51_SELML
Mixed, incl. snRNA processing, and SOSS complex: D8QYY9_SELML, D8R225_SELML, D8R4E5_SELML, D8RA71_SELML, D8RFT8_SELML, D8RKB5_SELML, D8RL27_SELML, D8RSU3_SELML, D8RVD2_SELML, D8RWN2_SELML, D8RWT1_SELML, D8S656_SELML, D8S9D2_SELML, D8SJC3_SELML, D8SJD7_SELML, D8SKM9_SELML, D8SVG1_SELML, D8T663_SELML, D8T7U0_SELML, D8TD51_SELML
Mixed, incl. Integrator complex, and SOSS complex: D8QYY9_SELML, D8R4E5_SELML, D8RFT8_SELML, D8RKB5_SELML, D8RL27_SELML, D8RVD2_SELML, D8RWN2_SELML, D8RWT1_SELML, D8S656_SELML, D8SJC3_SELML, D8SJD7_SELML, D8SVG1_SELML, D8T663_SELML, D8T7U0_SELML, D8TD51_SELML
Integrator complex, and Integrator complex subunit 11, MBL-fold: D8R4E5_SELML, D8RFT8_SELML, D8RKB5_SELML, D8RL27_SELML, D8RVD2_SELML, D8RWN2_SELML, D8RWT1_SELML, D8S656_SELML, D8SJC3_SELML, D8SJD7_SELML
Integrator complex, and Integrator complex subunit 11, MBL-fold: D8RKB5_SELML, D8RL27_SELML, D8RVD2_SELML, D8S656_SELML, D8SJC3_SELML
GDP binding, and ZC3H15/TMA46 family, C-terminal: D8QNY3_SELML, D8QXA9_SELML, D8R0E5_SELML, D8STV6_SELML, D8SY51_SELML, D8T1U9_SELML
Integrator complex subunit 8, and Peptidase M8, leishmanolysin: D8S312_SELML, D8S880_SELML, D8S8M4_SELML, UPL5-2, UPL5-1
Fatty acid elongation: D8QPT2_SELML, D8QPW1_SELML, D8QX87_SELML, D8QXX0_SELML, D8R8T2_SELML, D8REC4_SELML, D8RHW4_SELML, D8RKS1_SELML, D8RLA0_SELML, D8RLL8_SELML, D8RN42_SELML, D8RUN1_SELML, D8S354_SELML, D8S830_SELML, D8S9X4_SELML, D8SKP4_SELML, D8SNF4_SELML, PAS2-1, D8SRH6_SELML, PAS2-2, D8SY29_SELML, D8T0Q0_SELML, D8T7I9_SELML, D8TBH3_SELML, D8TG83_SELML
Fatty acid elongation: D8QPT2_SELML, D8QPW1_SELML, D8QX87_SELML, D8QXX0_SELML, D8R8T2_SELML, D8REC4_SELML, D8RHW4_SELML, D8RKS1_SELML, D8RLA0_SELML, D8RLL8_SELML, D8RN42_SELML, D8RUN1_SELML, D8S9X4_SELML, D8SKP4_SELML, D8SNF4_SELML, PAS2-1, D8SRH6_SELML, PAS2-2, D8SY29_SELML, D8T7I9_SELML
Very long-chain fatty acid biosynthetic process: D8QPT2_SELML, D8QX87_SELML, D8R8T2_SELML, D8REC4_SELML, D8RKS1_SELML, D8RLA0_SELML, D8RLL8_SELML, D8RN42_SELML, D8S9X4_SELML, D8SNF4_SELML, PAS2-1, D8SRH6_SELML, PAS2-2, D8SY29_SELML, D8T7I9_SELML
Very long-chain fatty acid biosynthetic process: D8QX87_SELML, D8R8T2_SELML, D8RKS1_SELML, D8RLL8_SELML, D8SNF4_SELML, PAS2-1, D8SRH6_SELML, PAS2-2, D8SY29_SELML, D8T7I9_SELML
3-hydroxyacyl-CoA dehydratase activity, and Ketoreductase activity: D8R8T2_SELML, D8SNF4_SELML, PAS2-2, D8SY29_SELML, D8T7I9_SELML
